Organism: Glossina palpalis gambiensis. Proteins placed by automatic annotation (unreviewed entries).

Member: tryptophan 2,3-dioxygenase (EC 1.13.11.11). Genes: GPPI004034 (A0A1B0APM4)
  L-tryptophan + O2 = N-formyl-L-kynurenine [RHEA:24536]

Pathway: ommochrome biosynthesis (pigment biosynthesis) in Glossina palpalis gambiensis.
